A KEGG organism pathway
Organism: Citrus sinensis (Valencia orange) (Eukaryotes > Plants > Eudicots > Rue family)
Genes are placed on KEGG's reference pathway by orthology. The organism may not use every step.

Reaction sequence 1
Step 1: L-Leucine <=> 4-Methyl-2-oxopentanoate. L-Leucine + 2-Oxoglutarate <=> 4-Methyl-2-oxopentanoate + L-Glutamate (R01090, EC 2.6.1.42). Catalysed by branched-chain amino acid aminotransferase: 102614136, 102614378, 102614611, 102627781, 102628273, 102628935.
Step 2: 4-Methyl-2-oxopentanoate + Enzyme N6-(lipoyl)lysine => [Dihydrolipoyllysine-residue (2-methylpropanoyl)transferase] S-(3-methylbutanoyl)dihydrolipoyllysine. 4-Methyl-2-oxopentanoate + Thiamin diphosphate <=> 3-Methyl-1-hydroxybutyl-ThPP + CO2 (R07601, EC 1.2.4.4). Catalysed by 2-oxoisovalerate dehydrogenase E1 component subunit alpha: 102608790, 102627777; 2-oxoisovalerate dehydrogenase E1 component subunit beta: 102626842. Then: 3-Methyl-1-hydroxybutyl-ThPP + Enzyme N6-(lipoyl)lysine <=> [Dihydrolipoyllysine-residue (2-methylpropanoyl)transferase] S-(3-methylbutanoyl)dihydrolipoyllysine + Thiamin diphosphate (R07602, EC 1.2.4.4). Catalysed by 2-oxoisovalerate dehydrogenase E1 component subunit alpha: 102608790, 102627777; 2-oxoisovalerate dehydrogenase E1 component subunit beta: 102626842.
Step 3: [Dihydrolipoyllysine-residue (2-methylpropanoyl)transferase] S-(3-methylbutanoyl)dihydrolipoyllysine => 3-Methylbutanoyl-CoA + Enzyme N6-(dihydrolipoyl)lysine. 3-Methylbutanoyl-CoA + Enzyme N6-(dihydrolipoyl)lysine <=> CoA + [Dihydrolipoyllysine-residue (2-methylpropanoyl)transferase] S-(3-methylbutanoyl)dihydrolipoyllysine (R04097, EC 2.3.1.168). Catalysed by 2-oxoisovalerate dehydrogenase E2 component (dihydrolipoyl transacylase): 102607682.
Step 4: Enzyme N6-(dihydrolipoyl)lysine => Enzyme N6-(lipoyl)lysine. Enzyme N6-(dihydrolipoyl)lysine + NAD+ <=> Enzyme N6-(lipoyl)lysine + NADH + H+ (R07618, EC 1.8.1.4). Catalysed by dihydrolipoyl dehydrogenase: 102624649, 102627107.
Step 5: From the product of step 3: 3-Methylbutanoyl-CoA => 3-Methylcrotonyl-CoA. 3-Methylbutanoyl-CoA + FAD <=> 3-Methylcrotonyl-CoA + FADH2 (R04095, EC 1.3.8.4, 1.3.8.7). Catalysed by acyl-CoA dehydrogenase: 102629514, 102629799; isovaleryl-CoA dehydrogenase: 102614101.
Step 6: 3-Methylcrotonyl-CoA => 3-Methylglutaconyl-CoA. ATP + 3-Methylcrotonyl-CoA + HCO3- <=> ADP + Orthophosphate + 3-Methylglutaconyl-CoA (R04138, EC 6.4.1.4). Catalysed by 3-methylcrotonyl-CoA carboxylase alpha subunit: 102627082; 3-methylcrotonyl-CoA carboxylase beta subunit: 102619146.
Step 7: 3-Methylglutaconyl-CoA <=> (S)-3-Hydroxy-3-methylglutaryl-CoA. (S)-3-Hydroxy-3-methylglutaryl-CoA <=> 3-Methylglutaconyl-CoA + H2O (R02085, EC 4.2.1.18). Catalysed by methylglutaconyl-CoA hydratase: 102616294.
Step 8: (S)-3-Hydroxy-3-methylglutaryl-CoA => Acetoacetate. (S)-3-Hydroxy-3-methylglutaryl-CoA <=> Acetyl-CoA + Acetoacetate (R01360, EC 4.1.3.4). Catalysed by hydroxymethylglutaryl-CoA lyase: 102609673, 102624255.

Further reactions
- 3-Methyl-2-oxobutanoic acid + Thiamin diphosphate => 2-Methyl-1-hydroxypropyl-ThPP. 3-Methyl-2-oxobutanoic acid + Thiamin diphosphate <=> 2-Methyl-1-hydroxypropyl-ThPP + CO2 (R07599, EC 1.2.4.4). Catalysed by 2-oxoisovalerate dehydrogenase E1 component subunit alpha: 102608790, 102627777; 2-oxoisovalerate dehydrogenase E1 component subunit beta: 102626842.
- 2-Methyl-1-hydroxypropyl-ThPP + Enzyme N6-(lipoyl)lysine <=> [Dihydrolipoyllysine-residue (2-methylpropanoyl)transferase] S-(2-methylpropanoyl)dihydrolipoyllysine + Thiamin diphosphate (R07600, EC 1.2.4.4). Catalysed by 2-oxoisovalerate dehydrogenase E1 component subunit alpha: 102608790, 102627777; 2-oxoisovalerate dehydrogenase E1 component subunit beta: 102626842.
- (S)-3-Methyl-2-oxopentanoic acid + Thiamin diphosphate => 2-Methyl-1-hydroxybutyl-ThPP. (S)-3-Methyl-2-oxopentanoic acid + Thiamin diphosphate <=> 2-Methyl-1-hydroxybutyl-ThPP + CO2 (R07603, EC 1.2.4.4). Catalysed by 2-oxoisovalerate dehydrogenase E1 component subunit alpha: 102608790, 102627777; 2-oxoisovalerate dehydrogenase E1 component subunit beta: 102626842.
- Enzyme N6-(lipoyl)lysine + 2-Methyl-1-hydroxybutyl-ThPP => [Dihydrolipoyllysine-residue (2-methylpropanoyl)transferase] S-(2-methylbutanoyl)dihydrolipoyllysine + Thiamin diphosphate. 2-Methyl-1-hydroxybutyl-ThPP + Enzyme N6-(lipoyl)lysine <=> [Dihydrolipoyllysine-residue (2-methylpropanoyl)transferase] S-(2-methylbutanoyl)dihydrolipoyllysine + Thiamin diphosphate (R07604, EC 1.2.4.4). Catalysed by 2-oxoisovalerate dehydrogenase E1 component subunit alpha: 102608790, 102627777; 2-oxoisovalerate dehydrogenase E1 component subunit beta: 102626842.
- [Dihydrolipoyllysine-residue (2-methylpropanoyl)transferase] S-(2-methylbutanoyl)dihydrolipoyllysine => (S)-2-Methylbutanoyl-CoA + Enzyme N6-(dihydrolipoyl)lysine. (S)-2-Methylbutanoyl-CoA + Enzyme N6-(dihydrolipoyl)lysine <=> CoA + [Dihydrolipoyllysine-residue (2-methylpropanoyl)transferase] S-(2-methylbutanoyl)dihydrolipoyllysine (R03174, EC 2.3.1.168). Catalysed by 2-oxoisovalerate dehydrogenase E2 component (dihydrolipoyl transacylase): 102607682.
- (S)-2-Methylbutanoyl-CoA => 2-Methylbut-2-enoyl-CoA. (S)-2-Methylbutanoyl-CoA + Acceptor <=> 2-Methylbut-2-enoyl-CoA + Reduced acceptor (R03172, EC 1.3.8.7). Catalysed by acyl-CoA dehydrogenase: 102629514, 102629799.
- 2-Methylbut-2-enoyl-CoA => (2S,3S)-3-Hydroxy-2-methylbutanoyl-CoA. (2S,3S)-3-Hydroxy-2-methylbutanoyl-CoA <=> 2-Methylbut-2-enoyl-CoA + H2O (R04204, EC 4.2.1.17). Catalysed by enoyl-CoA hydratase: 102617029.
- 2-Methylacetoacetyl-CoA => Propanoyl-CoA + Acetyl-CoA. Propanoyl-CoA + Acetyl-CoA <=> CoA + 2-Methylacetoacetyl-CoA (R00927, EC 2.3.1.16). Catalysed by acetyl-CoA acyltransferase 1: 102607600, 102627276.
- Acetyl-CoA <=> Acetoacetyl-CoA. 2 Acetyl-CoA <=> CoA + Acetoacetyl-CoA (R00238, EC 2.3.1.16, 2.3.1.9). Catalysed by acetyl-CoA C-acetyltransferase: 102608468, 102612024; acetyl-CoA acyltransferase 1: 102607600, 102627276.
- Acetyl-CoA + Acetoacetyl-CoA => (S)-3-Hydroxy-3-methylglutaryl-CoA. (S)-3-Hydroxy-3-methylglutaryl-CoA + CoA <=> Acetyl-CoA + H2O + Acetoacetyl-CoA (R01978, EC 2.3.3.10). Catalysed by hydroxymethylglutaryl-CoA synthase: 102610839, 102629096.
- [Dihydrolipoyllysine-residue (2-methylpropanoyl)transferase] S-(2-methylpropanoyl)dihydrolipoyllysine => 2-Methylpropanoyl-CoA + Enzyme N6-(dihydrolipoyl)lysine. 2-Methylpropanoyl-CoA + Enzyme N6-(dihydrolipoyl)lysine <=> CoA + [Dihydrolipoyllysine-residue (2-methylpropanoyl)transferase] S-(2-methylpropanoyl)dihydrolipoyllysine (R02662, EC 2.3.1.168). Catalysed by 2-oxoisovalerate dehydrogenase E2 component (dihydrolipoyl transacylase): 102607682.
- 2-Methylpropanoyl-CoA => 2-Methylprop-2-enoyl-CoA. 2-Methylpropanoyl-CoA + Acceptor <=> 2-Methylprop-2-enoyl-CoA + Reduced acceptor (R02661, EC 1.3.8.7). Catalysed by acyl-CoA dehydrogenase: 102629514, 102629799.
- 2-Methylprop-2-enoyl-CoA => (S)-3-Hydroxyisobutyryl-CoA. 2-Methylprop-2-enoyl-CoA + H2O <=> (S)-3-Hydroxyisobutyryl-CoA (R04224, EC 4.2.1.17). Catalysed by enoyl-CoA hydratase: 102617029.
- (S)-3-Hydroxyisobutyryl-CoA => (S)-3-Hydroxyisobutyrate. (S)-3-Hydroxyisobutyryl-CoA + H2O <=> CoA + (S)-3-Hydroxyisobutyrate (R05064, EC 3.1.2.4). Catalysed by 3-hydroxyisobutyryl-CoA hydrolase: 102615167, 102617485, 102617592, 102625612, 102626887, 102629112, 102629199.
- (S)-3-Hydroxyisobutyrate <=> (S)-Methylmalonate semialdehyde. (S)-3-Hydroxyisobutyrate + NAD+ <=> (S)-Methylmalonate semialdehyde + NADH + H+ (R05066, EC 1.1.1.31). Catalysed by 3-hydroxyisobutyrate dehydrogenase: 102615474, 102615777, 102628527; 3-hydroxyisobutyrate/3-hydroxypropionate dehydrogenase: 102613224.
- (S)-Methylmalonate semialdehyde => Methylmalonate. (S)-Methylmalonate semialdehyde + NAD+ + H2O <=> Methylmalonate + NADH + H+ (R03869, EC 1.2.1.3). Catalysed by aldehyde dehydrogenase (NAD+): 102608060, 102611460, 102613074, 102615535, 102620499, 102624275, 102627492; aldehyde dehydrogenase family 7 member A1: 102620491.
- Methylmalonate => (R)-Methylmalonyl-CoA. Methylmalonate + CoA + ATP <=> (R)-Methylmalonyl-CoA + AMP + Diphosphate (R03383, EC 6.2.1.-). Catalysed by malonyl-CoA/methylmalonyl-CoA synthetase: 102619243.
- 3-Methylcrotonyl-CoA <=> 3-Hydroxyisovaleryl-CoA. 3-Hydroxyisovaleryl-CoA <=> 3-Methylcrotonyl-CoA + H2O (R04137, EC 4.2.1.17). Catalysed by enoyl-CoA hydratase: 102617029.
- L-Valine <=> 3-Methyl-2-oxobutanoic acid. L-Valine + 2-Oxoglutarate <=> 3-Methyl-2-oxobutanoic acid + L-Glutamate (R01214, EC 2.6.1.42). Catalysed by branched-chain amino acid aminotransferase: 102614136, 102614378, 102614611, 102627781, 102628273, 102628935.
- (R)-3-Amino-2-methylpropanoate <=> 2-Methyl-3-oxopropanoate. (R)-3-Amino-2-methylpropanoate + Pyruvate <=> 2-Methyl-3-oxopropanoate + L-Alanine (R02050, EC 2.6.1.40). Catalysed by alanine-glyoxylate transaminase / (R)-3-amino-2-methylpropionate-pyruvate transaminase: 102615236, 102618447.
- 2-Methyl-3-oxopropanoate => Propanoyl-CoA. 2-Methyl-3-oxopropanoate + CoA + NAD+ <=> Propanoyl-CoA + CO2 + NADH + H+ (R00922, EC 1.2.1.27). Catalysed by malonate-semialdehyde dehydrogenase (acetylating) / methylmalonate-semialdehyde dehydrogenase: 102618946, 102627595, 102628940.
- L-Isoleucine <=> (S)-3-Methyl-2-oxopentanoic acid. L-Isoleucine + 2-Oxoglutarate <=> (S)-3-Methyl-2-oxopentanoic acid + L-Glutamate (R02199, EC 2.6.1.42). Catalysed by branched-chain amino acid aminotransferase: 102614136, 102614378, 102614611, 102627781, 102628273, 102628935.

This pathway is Valine, leucine and isoleucine degradation - Citrus sinensis (Valencia orange).
KEGG pathway cit00280
Class: Metabolism > Amino acid metabolism

Modules complete in this genome
- Leucine degradation, leucine => acetoacetate + acetyl-CoA (M00036)
